Ubiquitin mediated proteolysis - Drosophila persimilis
KEGG pathway dpe04120
Organism: Drosophila persimilis (Eukaryotes > Animals > Insects > Diptera)
The steps and any description are KEGG's general ones. This genome's genes are matched to them by orthology.
Class: Genetic Information Processing > Folding, sorting and degradation

Genes:
6601110: polyubiquitin-C [K08770]
6598257: polyubiquitin-C [K08770]
RpL40 (6595588): ubiquitin-60S ribosomal protein L40 [K02927]
RpS27A (6589469): ubiquitin-40S ribosomal protein S27a [K02977]
Uba1 (6593089): ubiquitin-like modifier-activating enzyme 1 [K03178; EC 6.2.1.45]
Aos1 (6598702): SUMO-activating enzyme subunit 1 [K10684; EC 6.2.1.45]
Uba2 (6599607): SUMO-activating enzyme subunit 2 [K10685; EC 6.2.1.45]
Uba3 (6592772): nedd8-activating enzyme E1 catalytic subunit [K10686; EC 6.2.1.64]
Ubc6 (6591797): ubiquitin-conjugating enzyme E2-17 kDa [K10573; EC 2.3.2.23]
vih (6596227): ubiquitin-conjugating enzyme E2 C [K06688; EC 2.3.2.23]
eff (6588294): ubiquitin-conjugating enzyme E2-17 kDa isoform X1 [K06689; EC 2.3.2.23]
6595725: ubiquitin-conjugating enzyme E2 E2 [K06689; EC 2.3.2.23]
6595724: ubiquitin-conjugating enzyme E2 D2B [K06689; EC 2.3.2.23]
6595730: constitutive photomorphogenesis protein 10 [K06689; EC 2.3.2.23]
6598992: ubiquitin-conjugating enzyme E2 D2 [K06689; EC 2.3.2.23]
6599540: ubiquitin-conjugating enzyme E2 D4 [K06689; EC 2.3.2.23]
Ubc2 (6596579): ubiquitin-conjugating enzyme E2-24 kDa [K20217; EC 2.3.2.23]
6597038: ubiquitin-conjugating enzyme E2 D2 [K20217; EC 2.3.2.23]
Ubc87F (6587462): ubiquitin-conjugating enzyme E2 G1 [K10575; EC 2.3.2.23]
Ube2g1 (6594373): ubiquitin-conjugating enzyme E2 G1 [K10575; EC 2.3.2.23]
Ubc7 (6600663): ubiquitin-conjugating enzyme E2 G2 [K04555; EC 2.3.2.23]
6592162: ubiquitin-conjugating enzyme E2 6 [K10576; EC 2.3.2.23]
UbcE2H (6599976): ubiquitin-conjugating enzyme E2 H [K10576; EC 2.3.2.23]
lwr (6589668): SUMO-conjugating enzyme UBC9-B [K10577]
6598232: SUMO-conjugating enzyme UBC9-B [K10577]
6598233: SUMO-conjugating enzyme UBC9 [K10577]
6587524: ubiquitin-conjugating enzyme E2 J2 [K04554; EC 2.3.2.23]
6600479: ubiquitin-conjugating enzyme E2-22 kDa [K04649; EC 2.3.2.23]
6600059: ubiquitin-conjugating enzyme E2-22 kDa [K04649; EC 2.3.2.23]
6600256: ubiquitin-conjugating enzyme E2-22 kDa [K04649; EC 2.3.2.23]
Ubc4 (6601934): ubiquitin-conjugating enzyme E2-22 kDa [K04649; EC 2.3.2.23]
Ubc84D (6594349): ubiquitin-conjugating enzyme E2-18 kDa [K04552; EC 2.3.2.23]
113566607: ubiquitin-conjugating enzyme E2 L5 [K04552; EC 2.3.2.23]
Ubc10 (6592245): ubiquitin-conjugating enzyme E2 L3 [K04552; EC 2.3.2.23]
UbcE2M (6599481): nedd8-conjugating enzyme Ubc12 [K10579; EC 2.3.2.34]
6599123: ubiquitin-conjugating enzyme E2 N [K10580; EC 2.3.2.23]
6594995: (E3-independent) E2 ubiquitin-conjugating enzyme UBE2O [K10581; EC 2.3.2.24]
6600133: ubiquitin-conjugating enzyme E2 Q2 isoform X2 [K10582; EC 2.3.2.23]
6595412: ubiquitin-conjugating enzyme E2Q-like protein CG4502 [K10582; EC 2.3.2.23]
6597015: ubiquitin-conjugating enzyme E2 R2 [K02207; EC 2.3.2.23]
6602614: ubiquitin-conjugating enzyme E2 S isoform X1 [K10583; EC 2.3.2.23]
6592511: ubiquitin-conjugating enzyme E2 W isoform X2 [K10688; EC 2.3.2.23, 2.3.2.25]
Bruce (6588206): baculoviral IAP repeat-containing protein 6 isoform X1 [K10586; EC 2.3.2.23]
Ube3a (113566448): ubiquitin-protein ligase E3A isoform X1 [K10587; EC 2.3.2.26]
6603023: ubiquitin-protein ligase E3B [K10588; EC 2.3.2.26]
6601329: ubiquitin-protein ligase E3C [K10589; EC 2.3.2.26]
Smurf (6592495): E3 ubiquitin-protein ligase Smurf1 [K04678; EC 2.3.2.26]
Su(dx) (6595647): E3 ubiquitin-protein ligase Su(dx) [K05633; EC 2.3.2.26]
ctrip (6591702): E3 ubiquitin-protein ligase TRIP12 isoform X1 [K10590; EC 2.3.2.26]
Nedd4 (6603357): E3 ubiquitin-protein ligase Nedd-4 isoform X2 [K10591; EC 2.3.2.26]
HUWE1 (6604638): E3 ubiquitin-protein ligase HUWE1 [K10592; EC 2.3.2.26]
hyd (6591516): E3 ubiquitin-protein ligase hyd isoform X2 [K10593; EC 2.3.2.26]
HERC2 (6599919): probable E3 ubiquitin-protein ligase HERC2 [K10595; EC 2.3.2.26]
Herc4 (6601021): probable E3 ubiquitin-protein ligase HERC4 isoform X3 [K10615; EC 2.3.2.26]
Ube4A (6593550): ubiquitin conjugation factor E4 A [K10596; EC 2.3.2.27]
Ube4B (6602260): ubiquitin conjugation factor E4 B [K10597; EC 2.3.2.27]
STUB1 (6589013): STIP1 homology and U box-containing protein 1 isoform X1 [K09561; EC 2.3.2.27]
6590705: RING-type E3 ubiquitin-protein ligase PPIL2 [K10598; EC 5.2.1.8]
Prp19 (6592257): pre-mRNA-processing factor 19 [K10599; EC 2.3.2.27]
6594788: RING finger protein 37 [K10600; EC 2.3.2.27]
Cbl (6601222): E3 ubiquitin-protein ligase CBL-B-B [K04707; EC 2.3.2.27]
park (6601156): E3 ubiquitin-protein ligase parkin [K04556; EC 2.3.2.31]
sina (6600555): E3 ubiquitin-protein ligase sina [K04506; EC 2.3.2.27]
sinah (6600556): probable E3 ubiquitin-protein ligase sinah [K04506; EC 2.3.2.27]
Traf6 (6598159): TNF receptor-associated factor 6 [K03175; EC 2.3.2.27]
Rchy1 (6593562): RING finger and CHY zinc finger domain-containing protein 1 [K10144; EC 2.3.2.27]
Diap2 (6603157): death-associated inhibitor of apoptosis 2 [K16060]
Diap1 (6595928): death-associated inhibitor of apoptosis 1 [K16061]
Su(var)2-10 (6592849): E3 SUMO-protein ligase PIAS2 isoform X1 [K04706; EC 2.3.2.-]
sip3 (6587519): E3 ubiquitin-protein ligase HRD1 [K10601; EC 2.3.2.27]
Fancl (6598640): uncharacterized protein LOC6598640 [K10606; EC 2.3.2.27]
6590337: RING-box protein 1A [K03868; EC 2.3.2.32]
6597670: RING-box protein 1 [K03868; EC 2.3.2.32]
Roc1a (6600097): RING-box protein 1A [K03868; EC 2.3.2.32]
Roc1b (6599516): RING-box protein 1B [K03868; EC 2.3.2.32]
Cul1 (6590465): cullin homolog 1 [K03347]
6597211: S-phase kinase-associated protein 1 [K03094]
113566164: E3 ubiquitin ligase complex SCF subunit scon-3-like [K03094]
113566165: E3 ubiquitin ligase complex SCF subunit scon-3-like [K03094]
6592776: S-phase kinase-associated protein 1 [K03094]
6592614: S-phase kinase-associated protein 1 [K03094]
6604179: S-phase kinase-associated protein 1 isoform X1 [K03094]
6600099: S-phase kinase-associated protein 1 [K03094]
6603752: S-phase kinase-associated protein 1 [K03094]
6603434: S-phase kinase-associated protein 1 [K03094]
6603435: S-phase kinase-associated protein 1 isoform X2 [K03094]
slmb (6591415): F-box/WD repeat-containing protein 11 [K03362]
Skp2 (6594584): S-phase kinase-associated protein 2 isoform X2 [K03875]
ago (6601904): F-box/WD repeat-containing protein 7 [K10260]
Cul2 (6593539): cullin-2 [K03870]
EloC (6592708): elongin-C [K03872]
EloB (6594964): elongin-B [K03873]
Vhl (6593058): protein Vhl [K03871]
Cul3 (6596610): cullin-3-A isoform X1 [K03869]
Keap1 (6592092): kelch-like ECH-associated protein 1 isoform X2 [K10456]
RhoBTB (6603354): rho-related BTB domain-containing protein 1 [K07868]
Cul4 (6592768): cullin-4A [K10609]
pic (6587576): DNA damage-binding protein 1 [K10610]
abo (6589056): DET1 homolog [K10571]
Roc2 (6590173): RING-box protein 2 isoform X1 [K10611]
Cul5 (6587489): cullin-5 [K10612]
lmgA (113565574): anaphase-promoting complex subunit 11 [K03358]
morula (6590987): anaphase-promoting complex subunit 2 [K03349]
fzy (6595564): cell division cycle protein 20 homolog [K03363]
fzr (6597555): fizzy-related protein homolog [K03364]
113565123: fizzy-related protein homolog [K03364]
shtd (6597616): anaphase-promoting complex subunit 1 [K03348]
Cdc27 (6596114): cell division cycle protein 27 homolog [K03350]
APC4 (6597372): anaphase-promoting complex subunit 4 isoform X1 [K03351]
6587617: anaphase-promoting complex subunit 4 [K03351]
ida (6601108): anaphase-promoting complex subunit 5 [K03352]
Cdc16 (6587954): cell division cycle protein 16 homolog [K03353]
APC7 (6600152): anaphase-promoting complex subunit 7 [K03354]
6596453: cell division cycle protein 23 homolog [K03355]
APC10 (6590635): anaphase-promoting complex subunit 10 [K03357]
6593043: anaphase-promoting complex subunit 13 [K12456]
6590053: anaphase-promoting complex subunit 15 [K25228]
